EMBL GEMs Legionella jordanis BL 540: genome-scale metabolic model of Legionella jordanis BL 540
Built automatically with CarveMe from the RefSeq genome (Machado et al. 2018, PMID 30192979).

The model has 1419 reactions, 1060 metabolites and 568 genes. Metabolites by compartment: cytosol 756, periplasm 177, extracellular space 127.
The model file names no subsystems; reactions are grouped by the subsystem or pathway that their identifiers have in BiGG, VMH, KEGG or MetaCyc, so a group may be only a fragment of its pathway.

Subsystems (reactions, genes):
- Glycerophospholipid metabolism: 133, 15
- Exchange and demand reactions: 126, 0
- Cell Envelope Biosynthesis: 118, 39
- Cofactor and Prosthetic Group Biosynthesis: 106, 83
- Transport, Inner Membrane: 97, 38
- Nucleotide Salvage Pathway: 85, 46
- Transport, Outer Membrane Porin: 61, 2
- Membrane Lipid Metabolism: 56, 26
- Alternate Carbon Metabolism: 50, 40
- Transport: 46, 36
- Inorganic Ion Transport and Metabolism: 28, 21
- PHAs Metabolism: 24, 2
- Murein Recycling: 23, 17
- Arginine and proline metabolism: 21, 17
- Transport, extracellular: 21, 15
- Reactions with no subsystem: 21, 10
- Transport, Outer Membrane: 20, 5
- Tyrosine, Tryptophan, and Phenylalanine Metabolism: 20, 20
- Purine and Pyrimidine Biosynthesis: 19, 13
- Oxidative Phosphorylation: 17, 26
- Lipopolysaccharide Biosynthesis / Recycling: 17, 16
- Lysine metabolism: 16, 7
- Methionine Metabolism: 16, 6
- Glycolysis / Gluconeogenesis: 16, 19
- Valine, leucine, and isoleucine metabolism: 15, 6
- Histidine metabolism: 14, 16
- Murein Biosynthesis: 12, 8
- Citric Acid Cycle: 11, 15
- Cysteine Metabolism: 10, 12
- Threonine and Lysine Metabolism: 10, 12
- Pentose phosphate pathway: 9, 9
- Glycine and Serine Metabolism: 8, 9
- Folate Metabolism: 8, 4
- 4 hydroxyphenylacetate catabolism: 7, 1
- Pyruvate metabolism: 7, 8
- Lipids: 6, 3
- Alanine and Aspartate Metabolism: 6, 6
- Sterol Biosynthesis: 6, 2
- Aromatic Compounds Degradation, B Ketoadipate pathway: 5, 1
- Nitrogen metabolism: 5, 5
- Valine, leucine and isoleucine degradation: 5, 3
- Fatty acid activation: 5, 2
- Glutamate metabolism: 5, 6
- NAD Metabolism: 5, 2
- Tyrosine metabolism: 4, 3
- Carbohydrates and related molecules: 4, 2
- TCA cycle: 4, 3
- Amino acids and related molecules: 4, 2
- Anaplerotic Reactions: 4, 5
- Fatty Acid Degradation: 3, 3
- Lysine biosynthesis: 3, 2
- Folate biosynthesis: 3, 2
- Fatty Acid Metabolism: 3, 0
- Galactose metabolism: 3, 0
- Glycine, serine, alanine, and threonine metabolism: 3, 3
- Methylglyoxal Metabolism: 3, 3
- Vitamins and Cofactor Biosynthesis: 2, 2
- Propanoate metabolism: 2, 2
- Butanoate metabolism: 2, 4
- Glycine, serine and threonine metabolism: 2, 0
- Aromatic Compound degradation: 2, 0
- Nucleotides: 2, 1
- cyanophycin metabolism: 2, 2
- Pyrimidine metabolism: 2, 2
- Riboflavin metabolism: 2, 2
- Polyprenyl Metabolism: 2, 1
- Energy Metabolism: 2, 2
- Glyoxylate and dicarboxylate metabolism: 2, 1
- Fructose and mannose metabolism: 2, 2
- Biomass and maintenance functions: 2, 4
- Gluconeogenesis: 2, 2
- Benzoate degradation: 1, 1
- Carbohydrate Metabolism: 1, 1
- IMP Biosynthesis: 1, 0
- Amino Acid Metabolism: 1, 1
- Stickland Reaction: 1, 1
- Redox Metabolism: 1, 1
- ATP-driven transport: 1, 3
- Other Amino Acid Metabolism: 1, 1
- Other function: 1, 1
- Tetrahydrobiopterin: 1, 0
- Fatty acid synthesis: 1, 0
- Respiratory chain: 1, 2
- Central Metabolism: 1, 1
- Putative Transporters: 1, 1
- Glutathione metabolism: 1, 1
- Terpenoid backbone biosynthesis: 1, 1
- Anaplerotic Pathway: 1, 0
- Nucleotide Metabolism: 1, 1
- Inositol phosphate metabolism: 1, 1
- 1 2 Propanediol Catabolism: 1, 1
- Inositol Metabolism: 1, 1
- Nicotinate and nicotinamide metabolism: 1, 1
- Other: 1, 0
- Nitrite metabolism: 1, 1
- Homogentisate Pathway: 1, 1
- Respiration: 1, 1
- Vitamin B6 metabolism: 1, 2
- Pyridoxine Metabolism: 1, 1
- Secondary transporters: 1, 0
- Alanine, aspartate and glutamate metabolism: 1, 0
- Cofactor and Prosthetic Group Metabolism: 1, 3
- Sulfur metabolism: 1, 0

Biomass reaction Biomass reaction: 0.000215957 10-Formyltetrahydrofolate + 0.497466 L-Alanine + 0.000215957 S-Adenosyl-L-methionine + 0.286451 L-Arginine + 0.233442 L-Asparagine + 0.233442 L-Aspartate + 52.4155 ATP + 0.00504062 Calcium + 0.00504062 Chloride + 0.000557809 Coenzyme A + 9.68419e-05 Co2+ + 0.129292 CTP + 0.000686609 Cu2+ + 0.0886878 L-Cysteine + 0.0253397 DATP + 0.0261638 DCTP + 0.0261638 DGTP + 0.0253397 DTTP + 0.000215957 Flavin adenine dinucleotide oxidized + 0.00650293 Fe2+ + 0.00756142 Fe3+ + 0.254849 L-Glutamine + 0.254849 L-Glutamate + 0.59329 Glycine + 0.208303 GTP + 47.0666 H2O + 0.0917461 L-Histidine + 0.281354 L-Isoleucine + 0.189029 Potassium + 0.436303 L-Leucine + 0.332324 L-Lysine + 0.148832 L-Methionine + 0.00840103 Magnesium + 0.000215957 5,10-Methylenetetrahydrofolate + 0.000669178 Mn2+ + 9.68419e-05 Menaquinol 8 + 0.00177318 Nicotinamide adenine dinucleotide + 0.000432883 Nicotinamide adenine dinucleotide phosphate + 0.179414 L-Phenylalanine + 0.214074 L-Proline + 0.000215957 Pyridoxal 5'-phosphate + 0.000215957 Riboflavin + 0.208977 L-Serine + 0.004201 Sulfate + 0.000215957 5,6,7,8-Tetrahydrofolate + 0.000215957 Thiamine diphosphate + 0.245675 L-Threonine + 0.0550478 L-Tryptophan + 0.133541 L-Tyrosine + 0.0968419 Undecaprenyl-diphospho-N-acetylmuramoyl-(N-acetylglucosamine)-L-ala-D-glu-meso-2,6-diaminopimeloyl-D-ala-D-ala + 0.139553 UTP + 0.409798 L-Valine + 0.000330231 Zinc => 52.2462 ADP + 52.2462 H+ + 52.242 Phosphate + 0.749462 Diphosphate